Alanine and Aspartate Metabolism in Mariniblastus fucicola FC18
Subsystem of EMBL GEMs Mariniblastus fucicola FC18, a genome-scale metabolic model of Mariniblastus fucicola FC18. It holds 7 reactions and 9 genes.
The model file names no subsystems; reactions are grouped by the subsystem or pathway that their identifiers have in BiGG, VMH, KEGG or MetaCyc, so a group may be only a fragment of its pathway.

reaction | equation | compartment | EC | gene rule | PMID
ALATA_L: L-alanine transaminase | 2-Oxoglutarate + L-Alanine <-> L-Glutamate + Pyruvate | cytosol | 2.6.1.2 | WP_075083575.1 or WP_075085401.1 | -
ASPTA: Aspartate transaminase | 2-Oxoglutarate + L-Aspartate <-> L-Glutamate + Oxaloacetate | cytosol | 2.6.1.1 | WP_075081652.1 or WP_075085401.1 or WP_075085419.1 | -
ASNNpp: L-asparaginase | L-Asparagine + H2O -> L-Aspartate + Ammonium | periplasm | 3.5.1.38 | WP_075081680.1 | -
DAAD: D-Amino acid dehydrogenase | D-Alanine + Flavin adenine dinucleotide oxidized + H2O -> Flavin adenine dinucleotide reduced + Ammonium + Pyruvate | cytosol | 1.4.99.1 | WP_075086467.1 | -
ASNN: L-asparaginase | L-Asparagine + H2O -> L-Aspartate + Ammonium | cytosol | 3.5.1.38 | WP_075081680.1 or WP_075085784.1 or WP_084417393.1 | -
ASNS2: Asparagine synthetase | L-Aspartate + ATP + Ammonium -> AMP + L-Asparagine + H+ + Diphosphate | cytosol | 6.3.1.1 | WP_075081680.1 | -
ASPT: L-aspartase | L-Aspartate -> Fumarate + Ammonium | cytosol | 4.3.1.1 | WP_075083254.1 | -

Genes: WP_075083575.1, WP_075085401.1, WP_075081680.1, WP_075085784.1, WP_084417393.1, WP_075083254.1, WP_075081652.1, WP_075085419.1, WP_075086467.1